A KEGG organism pathway
Organism: Pelagerythrobacter marensis (Prokaryotes > Bacteria > Alphaproteobacteria > Pelagerythrobacter)
The steps and any description are KEGG's general ones. This genome's genes are matched to them by orthology.

[Genes]
  AM2010_2022: DNA mismatch repair protein MutS [K03555]
  AM2010_849: DNA mismatch repair protein MutL [K03572]
  AM2010_1216: DNA and RNA helicase [K03657; EC 5.6.2.4]
  AM2010_2279: Exodeoxyribonuclease 7 large subunit [K03601; EC 3.1.11.6]
  AM2010_794: Single-stranded DNA-specific exonuclease [K07462; EC 3.1.-.-]
  AM2010_1751: Single-stranded DNA-binding protein [K03111]
  AM2010_593: DNA polymerase III alpha subunit [K02337; EC 2.7.7.7]
  AM2010_1140: DNA polymerase III subunit beta [K02338; EC 2.7.7.7]
  AM2010_708: DNA polymerase III subunit gamma/tau [K02343; EC 2.7.7.7]
  AM2010_2330: DNA polymerase III subunit delta [K02340; EC 2.7.7.7]
  AM2010_953: DNA polymerase III delta prime subunit [K02341; EC 2.7.7.7]
  AM2010_2399: DNA polymerase III subunit epsilon [K02342; EC 2.7.7.7]
  AM2010_2251: DNA polymerase III epsilon subunit [K02342; EC 2.7.7.7]
  AM2010_1444: Exonuclease RNase T and DNA polymerase III [K02342; EC 2.7.7.7]
  AM2010_1756: DNA polymerase III subunit chi [K02339; EC 2.7.7.7]
  AM2010_1405: NAD-dependent DNA ligase LigA [K01972; EC 6.5.1.2]

The pathway described above: Mismatch repair - Pelagerythrobacter marensis
KEGG pathway amx03430
Class: Genetic Information Processing > Replication and repair
